Organism: Rattus norvegicus (translated from human by orthology)
Modification: phosphorylation

Substrates and sites (the sources may list a subunit or partner of the modifying enzyme):
1. Acin1: Ser1180 [HPRD, PhosphoSite, SIGNOR, dbPTM, phosphoELM; PMID 18559500, 17287340]
2. Acly: Thr446 [PhosphoSite]; Ser450 [PhosphoSite]; Ser454 [PhosphoSite, REACH, SIGNOR, Sparser, dbPTM; PMID 12107176, 26928812, 15302935, 17081983, 17924679, 18088087, 18669648, 18691976, 19369195]
3. Adrb2: Ser345 [SIGNOR; PMID 11809767]; Ser346 [SIGNOR; PMID 11809767]
4. Agap2: Ser474 [PhosphoSite]; Ser979 [SIGNOR; PMID 19176382]
5. [this protein]: Thr72 [KEA, PhosphoSite, SIGNOR; PMID 16549426]; Ser246 [KEA, PhosphoSite, SIGNOR; PMID 16549426]; Ser473 [PhosphoSite, REACH, RLIMS-P, Sparser; PMID 15157674, 21998731, 32937140]
6. Akt1s1: Thr247 [HPRD, KEA, NCI-PID, PhosphoSite, REACH, Reactome, SIGNOR, Sparser, dbPTM; PMID 12524439, 14973226, 18669648, 19413330, 19651622, 20068231, 17081983, 11352916, 12820960, 12869586, 17277771, 17329361, 17386266, 17510057, 19446321, 23415227, 19690332]
7. Ar: Thr211 [SIGNOR; PMID 11404460, 17470458]; Ser774 [SIGNOR; PMID 11404460]
8. Arfip2: Ser260 [PhosphoSite, SIGNOR; PMID 15809304]
9. Bad: Ser113 [BEL-Large-Corpus, HPRD, KEA, NCI-PID, PhosphoSite, SIGNOR, phosphoELM; PMID 10521512, 10837486, 10880354, 12897128, 9381178, 11983683, 15037618, 15226424, 15972258, 16403219, 17570479, 10516287, 11438654, 15452053]; Ser137 [HPRD, KEA, NCI-PID, PhosphoSite, REACH, RLIMS-P, Reactome, SIGNOR, dbPTM, phosphoELM; PMID 18669648, 19664994, 9381178, 9651683, 10880354, 11020382, 11577096, 15037618, 16044149, 16403219, 10516287, 11438654, 11544290, 15452053, 17555943, 19052636, 19703413, 21998731, 25653146, 31767884, 9346240, 10926925, 18220336, 19690332]; Ser156 [HPRD, KEA, PhosphoSite, SIGNOR, phosphoELM; PMID 10837486, 10949026, 18669648, 18707149, 20166139, 16403219, 9346240]
10. Bax: Ser184 [SIGNOR; PMID 14766748]
11. Bcl10: Ser218 [PhosphoSite, REACH, RLIMS-P; PMID 16280327, 32426333]; Ser231 [PhosphoSite, REACH; PMID 16280327, 32426333]
12. Bcl2l1: Ser106 [PhosphoSite]
13. Bcl2l11: Ser83 [PhosphoSite, SIGNOR; PMID 16282323]; Ser88 [PhosphoSite, SIGNOR; PMID 16282323]
14. Becn1: Ser232 [PhosphoSite, REACH, SIGNOR, Sparser; PMID 31852899]; Ser293 [PhosphoSite, REACH, SIGNOR; PMID 31852899]
15. Bex1: Ser105 [PhosphoSite]
16. Braf: Ser347 [HPRD, KEA, PhosphoSite, SIGNOR, phosphoELM; PMID 10869359, 11410590, 18452278, 18669648, 19651622, 20058876, 20068231, 20230923, 14688280]; Ser463 [HPRD, KEA, PhosphoSite, SIGNOR, phosphoELM; PMID 10869359, 11510412]
17. Brca1: Ser503 [SIGNOR; PMID 17428466]
18. C0JPT7: Ser2144 [PhosphoSite]
19. Cables1: Thr299 [PhosphoSite, SIGNOR; PMID 25361894]
20. Cacnb2: Ser625 [PhosphoSite]
21. Carhsp1: Ser52 [HPRD, PhosphoSite, RLIMS-P, SIGNOR, phosphoELM; PMID 15910284]
22. Castor1: Ser14 [PhosphoSite]
23. Cby1: Ser20 [PhosphoSite, Reactome, SIGNOR; PMID 18573912]
24. Ccnf: Thr31 [PhosphoSite]; Ser577 [PhosphoSite]
25. Cct2: Ser260 [SIGNOR; PMID 19332537]
26. Cdca7: Thr166 [SIGNOR; PMID 23166294]
27. Cdk2: Thr39 [SIGNOR; PMID 18354084]
28. Cdkn1a: Thr145 [HPRD, KEA, NCI-PID, PhosphoSite, REACH, RLIMS-P, Reactome, SIGNOR, Sparser, phosphoELM; PMID 11756412, 12431783, 15001356, 11231573, 16982699, 19440234, 24848107, 28358423]; Ser146 [HPRD, KEA, PhosphoSite, REACH, SIGNOR, Sparser, phosphoELM; PMID 11756412, 10753973, 19440234, 24848107, 31575057]
29. Cdkn1b: Ser10 [HPRD, PhosphoSite, REACH, RLIMS-P, phosphoELM; PMID 16780593, 23576547]
30. Chek1: Ser280 [HPRD, KEA, PhosphoSite, REACH, SIGNOR, Sparser, phosphoELM; PMID 12062056, 18669648, 18691976, 19664995, 20068231, 17570479, 15107605, 20832017, 26091525]
31. Creb1: Ser133 [HPRD, KEA, PhosphoSite, phosphoELM; PMID 11018520, 11160957, 11175347, 11698596, 11909979, 11969286, 12235136, 12356771, 15733869, 7958915, 8688081, 8887554, 9528766, 9687510, 9829964]
32. Csk: Ser284 [PhosphoSite]
33. Csnk1d: Ser370 [PhosphoSite]
34. Csnk2a1: Thr13 [PhosphoSite]
35. Ctnnb1: Ser552 [HPRD, PhosphoSite, REACH, SIGNOR, Sparser, phosphoELM; PMID 17287208, 20858269, 21402455, 25210120, 30918250, 32272583, 32860047, 33303690]
36. Cycs: Tyr49 [PhosphoSite, SIGNOR; PMID 32781572]
37. D3ZT14: Ser318 [HPRD, PhosphoSite, SIGNOR, phosphoELM; PMID 15546921]
38. D4ADU2: Ser26 [PhosphoSite, REACH; PMID 28648777]
39. Dlc1: Ser330 [PhosphoSite, SIGNOR; PMID 16338927]
40. Dnajc5: Ser10 [PhosphoSite]
41. Dnm1l: Ser617 [PhosphoSite]; Ser635 [PhosphoSite]
42. Dnmt1: Ser140 [SIGNOR; PMID 21151116]
43. Edc3: Ser160 [HPRD, PhosphoSite, phosphoELM]
44. Eif4b: Ser422 [KEA, PhosphoSite, REACH, SIGNOR; PMID 17570479, 18836482, 25749412]
45. Eif4ebp1: Thr36 [HPRD, KEA, PhosphoSite, phosphoELM; PMID 11777913, 18669648, 19413330, 19651622, 19664995, 20068231, 10364159, 10405182, 10779345, 10942774, 11691836, 12370290, 12665511, 9092573, 9405468, 9465032]; Thr45 [HPRD, KEA, PhosphoSite, phosphoELM; PMID 11777913, 18669648, 19413330, 19651622, 19664995, 20068231, 10364159, 10405182, 10779345, 10942774, 11691836, 12370290, 12665511, 9092573, 9405468, 9465032]; Ser64 [HPRD, KEA, PhosphoSite, phosphoELM; PMID 11777913, 17287340, 18669648, 18767875, 19651622, 19664995, 20068231, 10942774, 11691836, 12105188, 12912989, 17081983, 8083223, 9092573, 9405468]
46. Esr1: Ser109 [SIGNOR; PMID 11108261]; Ser111 [SIGNOR; PMID 11108261]; Ser123 [REACH, SIGNOR, Sparser; PMID 11108261, 23169992]; Ser172 [SIGNOR; PMID 11108261]
47. Esrrg: Ser179 [PhosphoSite]
48. Faf1: Ser581 [PhosphoSite]
49. Fbxo31: Ser33 [PhosphoSite, RLIMS-P, SIGNOR; PMID 29343641]
50. Flnc: Ser2234 [HPRD, PhosphoSite]
51. Foxo1: Thr24 [BEL-Large-Corpus, HPRD, KEA, NCI-PID, PhosphoSite, REACH, Reactome, SIGNOR, dbPTM, phosphoELM; PMID 10358014, 11410590, 17570479, 10102273, 10358075, 10377430, 11544290, 11864996, 11980723, 12456685, 12964950, 15132996, 20705244]; Ser250 [HPRD, KEA, NCI-PID, PhosphoSite, REACH, Reactome, SIGNOR, dbPTM, phosphoELM; PMID 10358014, 11410590, 12560069, 17570479, 10102273, 10358075, 10377430, 11544290, 11980723, 12456685, 15132996, 16950602, 21335550, 26363783]; Ser313 [HPRD, KEA, NCI-PID, PhosphoSite, REACH, RLIMS-P, Reactome, SIGNOR, dbPTM, phosphoELM; PMID 10358014, 11410590, 17570479, 10102273, 10358075, 11237865, 11544290, 11980723, 12456685]
52. Foxo3: Thr32 [BEL-Large-Corpus, HPRD, KEA, NCI-PID, PhosphoSite, Reactome, SIGNOR, dbPTM, phosphoELM; PMID 10102273, 11154281, 17570479, 11864996, 11953455, 11994454, 19188143, 19951971]; Ser252 [HPRD, KEA, NCI-PID, PhosphoSite, REACH, Reactome, SIGNOR, dbPTM, phosphoELM; PMID 11154281, 20068231, 10102273, 17570479, 11953455, 19188143, 19703413, 19951971, 24339054, 26579442, 21329882]
53. Gab2: Ser160 [SIGNOR; PMID 11782427]
54. Gabrb2: Ser434 [PhosphoSite]
55. Gata1: Ser310 [HPRD, KEA, PhosphoSite, REACH, SIGNOR, Sparser, phosphoELM; PMID 16107690, 8206977, 27053161]
56. Gata2: Ser401 [HPRD, KEA, PhosphoSite, SIGNOR, Sparser; PMID 15837948, 27053161]
57. Gja1: Ser369 [PhosphoSite]; Ser373 [PhosphoSite]
58. Grin2c: Ser1083 [PhosphoSite]
59. Gsk3a: Ser21 [BEL-Large-Corpus, HPRD, KEA, NCI-PID, PhosphoSite, Reactome, SIGNOR, dbPTM, phosphoELM; PMID 11035810, 11749387, 11884598, 12054501, 18691976, 19413330, 8524413, 17192257, 19369195]
60. Gsk3b: Ser9 [HPRD, KEA, NCI-PID, PhosphoSite, REACH, RLIMS-P, Reactome, SIGNOR, Sparser, dbPTM, phosphoELM; PMID 12054501, 18669648, 18691976, 11035810, 12147701, 16039586, 16543730, 8524413, 10729337, 12900420, 15026145, 15207235, 20510932, 20858269, 21559429, 22249463, 22710759, 23552696, 24950409, 25210120, 28614631, 28924223, 30013652, 32426333, 9373175, 9582355, 17192257, 19369195, 8250835]
61. H3-3b: Ser11 [SIGNOR; PMID 12588998]
62. Hcn2: Ser861 [PhosphoSite]
63. Hes5: Ser34 [PhosphoSite]; Ser35 [PhosphoSite]
64. Hk2: Thr473 [PhosphoSite, SIGNOR; PMID 31435020]
65. Hmox1: Thr188 [SIGNOR; PMID 15581622]
66. Hnrnpa1: Ser199 [PhosphoSite, SIGNOR, phosphoELM; PMID 18562319]
67. Hsf1: Ser230 [PhosphoSite, REACH, SIGNOR, Sparser; PMID 35080342]; Ser326 [PhosphoSite, REACH, SIGNOR; PMID 32408596, 35080342]
68. Hspa1a: Ser631 [PhosphoSite]
69. Hspb1: Ser86 [HPRD, PhosphoSite, REACH, SIGNOR, Sparser, phosphoELM; PMID 19593530, 22983196]
70. Htt: Ser389 [HPRD, KEA, PhosphoSite, SIGNOR, phosphoELM; PMID 12062094]
71. Ilf3: Thr660 [SIGNOR; PMID 20870937]
72. Irs1: Ser522 [KEA, PhosphoSite; PMID 17570479]
73. Itgb3: Thr778 [SIGNOR; PMID 10896934]; Thr780 [HPRD, KEA, PhosphoSite, Reactome, SIGNOR, dbPTM, phosphoELM; PMID 10896934, 18578522]
74. Itpr1: Ser2682 [PhosphoSite]
75. Iws1: Thr667 [PhosphoSite, REACH, Sparser; PMID 24462114, 25689719, 34330897]
76. Khsrp: Ser194 [SIGNOR; PMID 17177604]
77. Krt19: Ser35 [PhosphoSite]
78. Krt8: Ser432 [PhosphoSite]
79. Larp6: Ser451 [PhosphoSite, SIGNOR; PMID 26932461]
80. Lmna: Ser301 [PhosphoSite]; Ser404 [KEA, PhosphoSite, Sparser; PMID 17570479, 24794538, 27534416]
81. Ltb4r2: Thr324 [PhosphoSite, SIGNOR; PMID 22044535]
82. Map3k11: Thr478 [PhosphoSite]; Ser675 [HPRD, KEA, PhosphoSite, SIGNOR, phosphoELM; PMID 12458207]
83. Map3k8: Ser400 [HPRD, KEA, PhosphoSite, Reactome, SIGNOR, phosphoELM; PMID 12138205]; Ser413 [SIGNOR; PMID 12138205]
84. Mapkap1: Thr86 [PhosphoSite, SIGNOR, Sparser; PMID 33544134, 26235620]
85. Mdm4: Ser342 [HPRD, KEA, PhosphoSite; PMID 16163388, 16511560]; Ser368 [HPRD, PhosphoNetworks, PhosphoSite, RLIMS-P, SIGNOR; PMID 18356162]
86. Mtor: Thr2446 [HPRD, KEA, PhosphoSite, phosphoELM; PMID 10910062, 14970221, 15905173, 17570479]; Ser2448 [BEL-Large-Corpus, HPRD, KEA, NCI-PID, PhosphoSite, REACH, SIGNOR, Sparser, phosphoELM; PMID 10910062, 18691976, 19664994, 10567225, 15208671, 15388791, 15905173, 17570479, 15051500, 1614535, 17721885, 22944293, 23888070, 29916308, 30212583, 33658929]
87. Mvd: Thr97 [PhosphoSite, SIGNOR; PMID 25378391]
88. NP+001094028: Ser231 [PhosphoSite]
89. NP+001100045: Thr485 [PhosphoSite, SIGNOR, dbPTM; PMID 19592491]
90. NP+446213: Ser143 [HPRD, PhosphoSite, SIGNOR, phosphoELM; PMID 17572661]
91. Ncf1: Ser304 [PhosphoSite, SIGNOR, phosphoELM; PMID 10559253]; Thr305 [SIGNOR; PMID 10559253]; Ser329 [PhosphoSite, SIGNOR, phosphoELM; PMID 10559253]
92. Ndrg2: Ser332 [HPRD, PhosphoSite, phosphoELM]; Thr348 [HPRD, PhosphoSite, phosphoELM]
93. Nf2: Ser514 [PhosphoSite]
94. Niban1: Ser601 [HPRD, PhosphoSite, SIGNOR, phosphoELM; PMID 22510990]
95. Nlrp3: Ser5 [PhosphoSite]
96. Nos3: Ser614 [PhosphoSite, SIGNOR, phosphoELM; PMID 24379783]; Ser1176 [HPRD, KEA, NCI-PID, PhosphoSite, REACH, SIGNOR, Sparser, phosphoELM; PMID 10376603, 11696579, 20166139, 12446767, 12791703, 16043647, 16126727, 10376602, 11029403, 11044445, 11425855, 11729179, 12431978, 12759249, 17276402, 17319098, 18835939, 19654415, 20299462, 21388435, 23103584, 23306779, 25009123, 31817387, 33758788]
97. Npm1: Ser48 [PhosphoSite, SIGNOR; PMID 25071014]
98. Nqo1: Ser40 [PhosphoSite, SIGNOR; PMID 31358653]; Thr128 [PhosphoSite, SIGNOR; PMID 31358653]
99. Nr3c1: Ser155 [HPRD, PhosphoSite, SIGNOR, Sparser, phosphoELM; PMID 24291004, 27997540]
100. Nr4a1: Ser350 [HPRD, KEA, PhosphoSite, Reactome, SIGNOR; PMID 11274386, 18669648, 16223362, 17570479]; Ser366 [HPRD, PhosphoSite, phosphoELM]
101. Pak1: Ser21 [PhosphoSite]; Ser198 [KEA; PMID 9032240]; Ser203 [KEA; PMID 9032240]
102. Palld: Ser395 [PhosphoSite, SIGNOR, dbPTM; PMID 20471940, 17081983, 18669648]
103. Panx3: Ser68 [PhosphoSite]
104. Pawr: Ser249 [PhosphoSite]
105. Pck1: Ser90 [PhosphoSite, Sparser]
106. Pdcd4: Ser67 [KEA, NCI-PID, PhosphoSite, REACH, RLIMS-P, SIGNOR, Sparser, dbPTM, phosphoELM; PMID 16357133, 12482958, 17053147, 18296647, 19836969, 21378410, 24405715, 25573956, 28692058, 28899909, 29806708, 30760284, 32843616, 33148274, 34727092]; Ser457 [HPRD, KEA, PhosphoSite, SIGNOR, dbPTM, phosphoELM; PMID 18669648, 16357133, 16964243, 17081983, 17287340, 18187866]
107. Pde3a: Ser290 [PhosphoSite]; Ser291 [PhosphoSite]; Ser292 [PhosphoSite]
108. Pde3b: Ser279 [HPRD, KEA, PhosphoSite, SIGNOR; PMID 10454575]; Ser302 [HPRD, KEA, PhosphoSite, SIGNOR, phosphoELM; PMID 10454575, 8163498, 8626720]
109. Pea15: Ser116 [HPRD, KEA, PhosphoSite, SIGNOR, phosphoELM; PMID 12808093, 17287340, 18212344, 18452278, 18578522, 18669648, 18767875, 19413330, 19651622, 19664995, 20068231, 20166139, 9721757]
110. Pfkfb2: Ser466 [HPRD, KEA, PhosphoSite, SIGNOR; PMID 12853467, 17924679, 18669648, 18767875, 19413330, 19651622, 20068231, 1322130, 17570479, 10521487]; Ser469 [HPRD, KEA, PhosphoSite, SIGNOR, phosphoELM; PMID 12853467, 17924679, 18669648, 18767875, 19413330, 19651622, 20068231, 1322130, 17570479, 10521487]; Ser486 [HPRD, KEA, PhosphoSite, SIGNOR, phosphoELM; PMID 12853467, 18669648, 19651622, 20068231, 17570479, 23457334]
111. Pfkfb3: Ser461 [HPRD, PhosphoSite, REACH, SIGNOR, phosphoELM; PMID 15896703, 28235572]; Ser490 [HPRD, PhosphoSite, REACH, SIGNOR, phosphoELM; PMID 15896703, 28235572]
112. Phb1: Thr258 [PhosphoSite]
113. Phb2: Ser91 [PhosphoSite]; Ser176 [PhosphoSite]
114. Pip5k1c: Ser554 [PhosphoSite]
115. Pkm: Ser97 [PhosphoSite]; Ser202 [PhosphoSite, REACH, Sparser; PMID 27340866, 33324209]
116. Plcg1: Ser1248 [PhosphoSite]
117. Pln: Ser16 [PhosphoSite, REACH; PMID 25651173, 25923014]; Thr17 [REACH, SIGNOR; PMID 19696029, 25651173, 25923014]
118. Ppargc1a: Ser569 [PhosphoSite, SIGNOR; PMID 17554339]
119. Ppargc1b: Ser570 [HPRD, KEA; PMID 17554339]
120. Ppp1ca: Thr320 [PhosphoSite]
121. Prkaa1: Ser494 [PhosphoSite]; Ser496 [PhosphoSite, RLIMS-P, SIGNOR; PMID 24467442, 27784766]
122. Prkaa2: Ser491 [KEA, PhosphoSite; PMID 12764152]
123. Prpf19: Thr193 [PhosphoSite]
124. Prph: Ser59 [PhosphoSite]
125. Pten: Ser380 [HPRD, KEA, PhosphoSite, phosphoELM; PMID 10866658, 12077256, 11035045]; Ser385 [HPRD, KEA, PhosphoSite, phosphoELM; PMID 12077256, 12297295, 11035045, 15987703, 16107342]
126. Ptpn1: Ser50 [HPRD, KEA, PhosphoSite, SIGNOR, dbPTM, phosphoELM; PMID 11579209, 18691976, 10480872, 17081983]
127. Q6LED0: Thr46 [PhosphoSite]
128. Rac1: Ser71 [SIGNOR; PMID 10617634]
129. Raf1: Ser259 [HPRD, KEA, NCI-PID, PhosphoSite, REACH, SIGNOR, Sparser, phosphoELM; PMID 10576742, 11971957, 11997508, 18669648, 18691976, 18767875, 20068231, 20230923, 12801936, 17570479, 10576741, 12048182, 16854453, 20688159, 21745501, 31180221]
130. Ranbp3: Ser58 [HPRD, PhosphoSite, REACH, SIGNOR, Sparser, phosphoELM; PMID 18280241, 25247763]
131. Rbm8a: Ser168 [PhosphoSite]
132. Rpl13: Ser106 [PhosphoSite]
133. Rps3: Thr70 [PhosphoSite, SIGNOR; PMID 20605787]
134. Rps3a: Thr10 [PhosphoSite]; Thr88 [PhosphoSite]; Ser112 [PhosphoSite]
135. Rps6: Ser235 [PhosphoSite]; Ser236 [PhosphoSite]
136. S1pr1: Thr237 [HPRD, KEA, PhosphoSite, SIGNOR, dbPTM, phosphoELM; PMID 11583630, 17570479]
137. Scnn1a: Ser621 [PhosphoSite]
138. Scyl1: Thr469 [PhosphoSite, SIGNOR; PMID 24769208]
139. Sh2b2: Ser588 [PhosphoSite, SIGNOR; PMID 16141217]
140. Sh3bp4: Ser244 [PhosphoSite]
141. Sh3rf1: Ser305 [HPRD, PhosphoSite, SIGNOR, phosphoELM; PMID 17535800]
142. Slc9a1: Ser652 [PhosphoSite]; Ser707 [HPRD, PhosphoSite, phosphoELM]; Ser801 [PhosphoSite]
143. Smad3: Thr179 [PhosphoSite, REACH, RLIMS-P, Sparser; PMID 26297431, 31115871, 31141910]
144. Sp1: Ser42 [PhosphoSite]; Thr680 [PhosphoSite]; Ser699 [PhosphoSite]
145. Srsf3: Ser128 [PhosphoSite]; Ser130 [PhosphoSite]; Ser140 [PhosphoSite]
146. Stk3: Thr117 [SIGNOR; PMID 20086174, 20231902]; Thr384 [SIGNOR; PMID 20086174]
147. Tarbp2: Ser285 [PhosphoSite, SIGNOR; PMID 27407113]; Ser288 [SIGNOR; PMID 27407113]
148. Tbc1d1: Ser231 [PhosphoSite]; Thr499 [PhosphoSite]; Thr590 [PhosphoSite]
149. Tcf3: Ser525 [PhosphoSite]
150. Tent2: Ser110 [PhosphoSite]; Ser116 [PhosphoSite, REACH, SIGNOR, Sparser; PMID 31057087]
151. Tert: Ser227 [HPRD, KEA, PhosphoSite, SIGNOR, phosphoELM; PMID 10224060, 17570479]; Ser825 [HPRD, KEA, NCI-PID, PhosphoSite, SIGNOR, phosphoELM; PMID 17570479, 10224060]
152. Tfe3: Ser566 [PhosphoSite]
153. Tfeb: Ser526 [PhosphoSite]
154. Tsc2: Ser939 [HPRD, KEA, NCI-PID, PhosphoSite, Reactome, SIGNOR, dbPTM, phosphoELM; PMID 12438239, 15342917, 16636147, 18707149, 12150915, 17570479, 12172553, 12820960, 17386266]; Ser1087 [KEA; PMID 12364343]; Ser1130 [KEA, PhosphoSite; PMID 12364343]; Ser1132 [PhosphoSite]; Thr1423 [HPRD, KEA, NCI-PID, PhosphoSite, Reactome, SIGNOR, dbPTM, phosphoELM; PMID 12150915, 15342917, 19664994, 17570479, 12172553, 12820960, 17386266, 19690332]; Thr1466 [HPRD, KEA, NCI-PID, PhosphoSite, Reactome, SIGNOR, dbPTM, phosphoELM; PMID 12150915, 15342917, 19664994, 17570479, 12172553, 12820960, 17386266, 19690332]
155. Txnip: Ser311 [PhosphoSite]
156. Ube2s: Thr152 [PhosphoSite, REACH, RLIMS-P, SIGNOR, Sparser; PMID 27593939, 29562639, 34123793]
157. Usp4: Ser445 [PhosphoSite, SIGNOR; PMID 22706160]
158. Vcp: Ser352 [PhosphoSite, SIGNOR, phosphoELM; PMID 16551632]; Ser746 [PhosphoSite, SIGNOR, phosphoELM; PMID 16551632]; Ser748 [PhosphoSite, SIGNOR, phosphoELM; PMID 16551632]
159. Vim: Ser39 [HPRD, PhosphoSite, REACH, SIGNOR, Sparser, phosphoELM; PMID 20856200, 31862882, 32153503, 34419139]
160. Wee1: Ser642 [HPRD, KEA, PhosphoSite, phosphoELM; PMID 15964826]
161. Wnk1: Thr58 [SIGNOR; PMID 16081417]
162. XP+001055483: Ser486 [PhosphoSite, dbPTM; PMID 16490346]; Ser696 [dbPTM; PMID 16490346]
163. XP+006229864: Ser224 [KEA, PhosphoSite, REACH, RLIMS-P, Sparser; PMID 17570479, 22315412, 28099152, 29562639]
164. XP+038949896: Ser350 [PhosphoSite, Reactome]; Ser579 [NCI-PID, PhosphoSite, Reactome; PMID 11994271, 12637568, 15616009]; Ser597 [NCI-PID, PhosphoSite, Reactome, dbPTM; PMID 11994271, 12637568, 15616009, 16083285, 16964243, 17081983, 18220336, 18669648, 19413330, 19690332]; Thr651 [NCI-PID, PhosphoSite, REACH, Reactome, SIGNOR, dbPTM, phosphoELM; PMID 11994271, 12637568, 15616009, 16880201, 18771725]
165. XP+220446: Ser760 [SIGNOR; PMID 28650797]; Ser968 [SIGNOR; PMID 28650797]
166. XP+223709: Ser1397 [HPRD, KEA, PhosphoSite, SIGNOR, dbPTM; PMID 16139227, 20068231]
167. Xiap: Ser87 [HPRD, KEA, PhosphoSite, SIGNOR, dbPTM, phosphoELM; PMID 14645242, 17698078]
168. Yap1: Ser112 [HPRD, KEA, PhosphoSite, SIGNOR, phosphoELM; PMID 12535517, 18669648, 19651622, 20068231]; Ser127 [HPRD, KEA, PhosphoSite, SIGNOR, phosphoELM; PMID 12535517, 18669648, 19651622, 20068231]
169. Ybx1: Ser100 [HPRD, KEA, PhosphoSite, REACH, SIGNOR, dbPTM, phosphoELM; PMID 16354698, 19651622, 19664994, 15806160, 17081983, 19036157, 34266873]
170. Ywhaz: Ser58 [HPRD, KEA, PhosphoSite, SIGNOR, dbPTM, phosphoELM; PMID 11956222, 12861023, 16376338, 9705322, 12865427, 15883165]; Ser184 [HPRD, KEA, PhosphoSite, phosphoELM; PMID 11956222, 15071501]
171. Zfp36l1: Ser92 [PhosphoSite, REACH, Reactome, SIGNOR; PMID 15538381, 19672455, 22701344, 27708140]; Ser203 [PhosphoSite, REACH, Reactome; PMID 22701344]

Enzyme: Akt1
Protein name: RAC-alpha serine/threonine-protein kinase